A KEGG organism pathway
Organism: Sediminispirochaeta smaragdinae (Prokaryotes > Bacteria > Spirochaetota > Sediminispirochaeta)
Genes are placed on KEGG's reference pathway by orthology. The organism may not use every step.

## Reactions
  L-Aspartate => L-Asparagine. ATP + L-Aspartate + Ammonia <=> AMP + Diphosphate + L-Asparagine (R00483, EC 6.3.1.1). Catalysed by aspartate--ammonia ligase: Spirs_1035.
  L-Asparagine => L-Aspartate. L-Asparagine + H2O <=> L-Aspartate + Ammonia (R00485, EC 3.5.1.1). Catalysed by L-asparaginase: Spirs_0268.
  Dhurrin => (S)-4-Hydroxymandelonitrile. Dhurrin + H2O <=> (S)-4-Hydroxymandelonitrile + beta-D-Glucose (R10035, EC 3.2.1.21). Catalysed by beta-glucosidase: Spirs_1224, Spirs_2096.
  Glycine <=> L-Serine. 5,10-Methylenetetrahydrofolate + Glycine + H2O <=> Tetrahydrofolate + L-Serine (R00945, EC 2.1.2.1). Catalysed by glycine hydroxymethyltransferase: Spirs_2146.
  Prunasin => Mandelonitrile. Prunasin + H2O <=> Mandelonitrile + D-Glucose (R02558, EC 3.2.1.21). Catalysed by beta-glucosidase: Spirs_1224, Spirs_2096.
  Amygdalin => Prunasin. Prunasin + D-Glucose <=> Amygdalin + H2O (R02985, EC 3.2.1.21). Catalysed by beta-glucosidase: Spirs_1224, Spirs_2096.
  Lotaustralin => (2R)-2-Hydroxy-2-methylbutanenitrile. Lotaustralin + H2O <=> (2R)-2-Hydroxy-2-methylbutanenitrile + beta-D-Glucose (R10039, EC 3.2.1.21). Catalysed by beta-glucosidase: Spirs_1224, Spirs_2096.
  Linamarin => Acetone cyanohydrin. Linamarin + H2O <=> Acetone cyanohydrin + beta-D-Glucose (R10040, EC 3.2.1.21). Catalysed by beta-glucosidase: Spirs_1224, Spirs_2096.

This pathway is Cyanoamino acid metabolism - Sediminispirochaeta smaragdinae.
KEGG pathway ssm00460
Class: Metabolism > Metabolism of other amino acids
